Chloroalkane and chloroalkene degradation in Leucobacter massiliensis
Subsystem of 1686285.3 (emmamglass/ProbioticsAndWomensHealth), a genome-scale metabolic model of Leucobacter massiliensis. It holds 5 reactions and 14 genes.
The model file names no subsystems; reactions are grouped by the subsystem or pathway that their identifiers have in BiGG, VMH, KEGG or MetaCyc, so a group may be only a fragment of its pathway.
Identifiers like msm:MSMEG_6616 are KEGG genes, often of other species, which seem to stand in for this genome's matching genes.

1. cis-3-Chloro-2-propene-1-ol:NAD+ oxidoreductase, EC 1.1.1.1
   cis-3-Chloro-2-propene-1-ol + NAD <-> cis-3-Chloroallyl aldehyde + NADH + H+  (cytosol)
   Genes: msm:MSMEG_6616 or leb:G7066_05855 or mdx:BTO20_12475 or ret:RHE_CH00460 or leu:Leucomu_10605 or cub:BJK06_06690 or trb:HB776_18375 or pca:Pcar_2506

2. rxn06890, EC 1.2.1.3
   H2O + cis-3-Chloroallyl aldehyde -> cis-3-Chloroacrylic acid + 3 H+  (cytosol)
   Genes: ltr:EVS81_11830 or rhod:AOT96_30700 or bme:BMEII0141

3. Reduced Ferredoxin:Acetylene Oxidoreductase (Atp-Hydrolysing), EC 1.18.6.1
   Ethyne + H2O + ATP + H+ + Reducedferredoxin <-> Ethylene + ADP + Phosphate + Oxidizedferredoxin  (cytosol)
   Genes: cbe:Cbei_1999 or dsy:DSY0362

4. Chloroacetaldehyde:NAD+ oxidoreductase, EC 1.2.1.-, 1.2.1.3
   2-Chloroethanal + H2O + NAD <-> Chloroacetic acid + NADH + 2 H+  (cytosol)
   Genes: ltr:EVS81_11830 or rhod:AOT96_30700 or bme:BMEII0141

5. Formaldehyde dehydrogenase, EC 1.2.1.46
   H2O + NAD + Formaldehyde <-> NADH + Formate + 2 H+  (cytosol)
   Genes: mio:AOA12_16265